Cell cycle organisation > cytokinesis > phragmoplast disassembly > NACK-PQR signalling pathway > microtubule-destabilizing kinesin (NACK)
Populus trichocarpa, MapMan bin assignment (PLAZA 5.0)

Identifier: 13.4.4.1.1
Parent bin: Cell cycle organisation > cytokinesis > phragmoplast disassembly > NACK-PQR signalling pathway

Genes assigned to this bin (2):
- LOC18100283 (kinesin-like protein NACK2)
- LOC7486757 (kinesin-like protein NACK1)
